Sertoli-Leydig cell tumor
Mus musculus, Rat Genome Database disease ontology annotations

A sex cord-gonadal stromal tumor characterized by variable proportions of Sertoli cells, Leydig cells, primitive gonadal stroma and/or heterologous elements located in the ovaries and testicles.

Identifier: DOID:2997
Synonyms: androblastoma; Androblastomas; Arrhenoblastoma; Sertoli-Leydig cell tumors
Parent terms: is a sex cord-gonadal stromal tumor
Evidence codes: ISO sequence orthology

Genes annotated directly (3):
- Inha (inhibin alpha): ISO PMID:17414107
- Dicer1 (dicer 1, ribonuclease type III): ISO from ClinVar PMID:17920623
- Tert (telomerase reverse transcriptase): ISO from ClinVar PMID:23348503
